Organism: Panicum hallii
Source: MapMan bin assignment (PLAZA 5.0)

Genes assigned to this bin (2):
- Pahal.2G129500
- Pahal.1G251900

MapMan bin: Phytohormone action > ethylene > perception and signal transduction > signal transducer EIN2 kinase (CTR1)
Identifier: 11.5.2.5
Parent bin: Phytohormone action > ethylene > perception and signal transduction
